Pathway: Biosynthesis of siderophore group nonribosomal peptides - Mycobacterium marseillense
KEGG pathway mmal01053
Organism: Mycobacterium marseillense (Prokaryotes > Bacteria > Actinomycetota > Mycobacterium)
Genes are placed on KEGG's reference pathway by orthology. The organism may not use every step.
Class: Metabolism > Metabolism of terpenoids and polyketides

Reactions
  Chorismate <=> Isochorismate (R01717, EC 5.4.4.2). Catalysed by isochorismate synthase: CKJ54_19060.
  Isochorismate => Salicylate. Isochorismate <=> Salicylate + Pyruvate (R06602, EC 4.2.99.21). Catalysed by salicylate synthetase: CKJ54_07980.

Other genes on the map
  CKJ54_08650: 2,3-dihydroxybenzoate-AMP ligase [K04787; EC 6.3.2.-]
  CKJ54_08655: non-ribosomal peptide synthetase [K04788]
  CKJ54_08675: non-ribosomal peptide synthetase [K04789]
  CKJ54_08665: polyketide synthase [K04790]
  CKJ54_08670: polyketide synthase [K04791]
  CKJ54_08680: non-ribosomal peptide synthetase [K04792]
  CKJ54_08685: lysine 6-monooxygenase [K04793]
